Pathway: Drug metabolism - other enzymes - Lactiplantibacillus koreensis CBA3605
KEGG pathway lks00983
Organism: Lactiplantibacillus koreensis CBA3605
The steps and any description are KEGG's general ones. This genome's genes are matched to them by orthology.
Only part of this genome's gene assignments is listed here.
Class: Metabolism > Xenobiotics biodegradation and metabolism

## Reactions
* 6-Methylmercaptopurine => 6-Methylthiopurine 5'-monophosphate ribonucleotide. 6-Methylmercaptopurine + 5-Phospho-alpha-D-ribose 1-diphosphate <=> 6-Methylthiopurine 5'-monophosphate ribonucleotide + Diphosphate (R08238, EC 2.4.2.8). Catalysed by hypoxanthine phosphoribosyltransferase: hpt (C5Z25_08690).
* Mercaptopurine (INN) => 6-Thioinosine-5'-monophosphate. 6-Mercaptopurine + 5-Phospho-alpha-D-ribose 1-diphosphate <=> 6-Thioinosine-5'-monophosphate + Diphosphate (R08237, EC 2.4.2.8). Catalysed by hypoxanthine phosphoribosyltransferase: hpt.
* Tioguanine (INN) => 6-Thioguanosine monophosphate. Thioguanine + 5-Phospho-alpha-D-ribose 1-diphosphate <=> 6-Thioguanosine monophosphate + Diphosphate (R08245, EC 2.4.2.8). Catalysed by hypoxanthine phosphoribosyltransferase: hpt.
